Target: CCSAP
Organism: Homo sapiens
Evidence: text mining, prediction, high-throughput screens or automatic expansion of pathway diagrams; not curated as such by hand
Identifier: Q6IQ19
Protein name: Centriole, cilia and spindle-associated protein

Text-mined or predicted regulation:
- Transcription factors without a cited paper, each regulates transcription of CCSAP: E2F4, EGR1, ETS1, FOS, FOXA1, GATA3, SOX2 [PAZAR, DoRothEA confidence D]; IRF2, KMT2A, SOX9, ZHX2 [ReMap, DoRothEA confidence D]